Pathway: ABC transporters - Shewanella oncorhynchi
KEGG pathway sog02010
Organism: Shewanella oncorhynchi (Prokaryotes > Bacteria > other Gammaproteobacteria > Shewanella)
Genes are placed on KEGG's reference pathway by orthology. The organism may not use every step.
Class: Environmental Information Processing > Membrane transport

The ATP-binding cassette (ABC) transporters form one of the largest known protein families, and are widespread in bacteria, archaea, and eukaryotes. They couple ATP hydrolysis to active transport of a wide variety of substrates such as ions, sugars, lipids, sterols, peptides, proteins, and drugs. The structure of a prokaryotic ABC transporter usually consists of three components; typically two integral membrane proteins each having six transmembrane segments, two peripheral proteins that bind and hydrolyze ATP, and a periplasmic (or lipoprotein) substrate-binding protein. Many of the genes for the three components form operons as in fact observed in many bacterial and archaeal genomes. On the other hand, in a typical eukaryotic ABC transporter, the membrane spanning protein and the ATP-binding protein are fused, forming a multi-domain protein with the membrane-spanning domain (MSD) and the nucleotide-binding domain (NBD).

[Interactions and regulation (reference wiring, genes placed by orthology)]
* Sulfate/Thiosulfate is linked to the complex of RA178_17010 [cysA] + cysW + cysT + cysP (relation type not given).
* Orthophosphate is linked to the complex of pstB + pstA + RA178_14715 [pstC] + RA178_15530 [pstS] (relation type not given).
* Tungstate is linked to the complex of RA178_21800 [tupC] + RA178_21795 [tupB] + RA178_21790 [tupA] (relation type not given).
* Sodium cation is linked to the complex of RA178_00385 [natA] + RA178_00380 [natB] (relation type not given).
* Fe3+ is linked to the complex of RA178_18625 [afuC] + RA178_18630 [afuB] + RA178_18635 [afuA] (relation type not given).
* Molybdate is linked to the complex of RA178_03215 [modF] + modC/RA178_01535 [modC] + modB + modA/RA178_03325 [modA] (relation type not given).
* Lipoprotein is linked to the complex of lolD + lolE/RA178_10485 [lolC_E_F] (relation type not given).
* Putrescine is linked to the complex of RA178_16470 [potI] + potA + RA178_16485 [potF] + RA178_16475 [potH] (relation type not given).
* L-Arginine/L-Lysine/L-Histidine is linked to the complex of RA178_04580 [artP] + RA178_04575 [artQ] + RA178_04570 [artR] (relation type not given).
* Lipopolysaccharide is linked to the complex of lptB + lptG + lptF (relation type not given).
* Heme is linked to the complex of ccmA + ccmB + RA178_01245 [ccmC] (relation type not given).
* Betaine/Choline/L-Proline is linked to RA178_08825 [proX] (relation type not given).
* Phospholipid is linked to the complex of mlaF + mlaE + RA178_03405 [mlaC] + mlaD + RA178_03410 [mlaB] (relation type not given).
* Vitamin B12 is linked to RA178_04740 [btuF] (relation type not given).

[Genes]
* cysP (RA178_16995): thiosulfate ABC transporter substrate-binding protein CysP [K02048]
* cysT (RA178_17000): sulfate/thiosulfate ABC transporter permease CysT [K02046]
* cysW (RA178_17005): sulfate ABC transporter permease subunit CysW [K02047]
* RA178_17010: TOBE-like domain-containing protein [K02045; EC 7.3.2.3]
* RA178_21790: substrate-binding domain-containing protein [K05772]
* RA178_21795: ABC transporter permease [K05773]
* RA178_21800: energy-coupling factor ABC transporter ATP-binding protein [K06857; EC 7.3.2.6]
* modA (RA178_01525): molybdate ABC transporter substrate-binding protein [K02020]
* RA178_03325: molybdate ABC transporter substrate-binding protein [K02020]
* modA (RA178_03915): molybdate ABC transporter substrate-binding protein [K02020]
* modB (RA178_01530): molybdate ABC transporter permease subunit [K02018]
* modB (RA178_03910): molybdate ABC transporter permease subunit [K02018]
* RA178_01535: ABC transporter ATP-binding protein [K02017; EC 7.3.2.5]
* modC (RA178_03905): molybdenum ABC transporter ATP-binding protein ModC [K02017; EC 7.3.2.5]
* RA178_03215: ATP-binding cassette domain-containing protein [K05776]
* RA178_18635: Fe(3+) ABC transporter substrate-binding protein [K02012]
* RA178_18630: iron ABC transporter permease [K02011]
* RA178_18625: ABC transporter ATP-binding protein [K02010; EC 7.2.2.7]
* RA178_16485: polyamine ABC transporter substrate-binding protein [K11073]
* RA178_16470: ABC transporter permease subunit [K11074]
* RA178_16475: ABC transporter permease subunit [K11075]
* potA (RA178_16480): polyamine ABC transporter ATP-binding protein [K11076; EC 7.6.2.16]
* RA178_08825: glycine betaine ABC transporter substrate-binding protein [K02002]
* RA178_03405: ABC transporter substrate-binding protein [K07323]
* mlaD (RA178_03400): outer membrane lipid asymmetry maintenance protein MlaD [K02067]
* mlaE (RA178_03395): lipid asymmetry maintenance ABC transporter permease subunit MlaE [K02066]
* RA178_03410: STAS domain-containing protein [K07122]
* mlaF (RA178_03390): phospholipid ABC transporter ATP-binding protein MlaF [K02065]
* RA178_15530: phosphate ABC transporter substrate-binding protein PstS family protein [K02040]
* RA178_14715: ABC transporter permease subunit [K02037]
* pstA (RA178_14710): phosphate ABC transporter permease PstA [K02038]
* pstB (RA178_14705): phosphate ABC transporter ATP-binding protein PstB [K02036; EC 7.3.2.1]
* RA178_04580: basic amino acid ABC transporter substrate-binding protein [K23059]
* RA178_04575: amino acid ABC transporter permease [K17077]
* RA178_04570: amino acid ABC transporter ATP-binding protein [K23060; EC 7.4.2.1]
* RA178_14320: ABC transporter substrate-binding protein [K19226]
* RA178_14325: ABC transporter permease [K19227]
* RA178_14330: ABC transporter permease subunit [K19228]
* RA178_14335: ATP-binding cassette domain-containing protein [K19229]
* RA178_14340: ATP-binding cassette domain-containing protein [K19230]
* RA178_04740: cobalamin-binding protein [K06858]
* RA178_00380: ABC transporter permease [K09696]
* RA178_00385: ATP-binding cassette domain-containing protein [K09697; EC 7.2.2.4]
* RA178_10485: lipoprotein-releasing ABC transporter permease subunit [K09808]
* lolE (RA178_10495): lipoprotein-releasing ABC transporter permease subunit LolE [K09808]
* lolD (RA178_10490): lipoprotein-releasing ABC transporter ATP-binding protein LolD [K09810; EC 7.6.2.-]
* ccmD (RA178_01240): heme exporter protein CcmD [K02196]
* RA178_01245: heme ABC transporter permease [K02195]
* ccmB (RA178_01250): heme exporter protein CcmB [K02194]
* ccmA (RA178_01255): cytochrome c biogenesis heme-transporting ATPase CcmA [K02193; EC 7.6.2.5]
* lptF (RA178_06395): LPS export ABC transporter permease LptF [K07091]
* lptG (RA178_06400): LPS export ABC transporter permease LptG [K11720]
* lptB (RA178_03360): LPS export ABC transporter ATP-binding protein [K06861; EC 7.5.2.5]
* RA178_19485: ABC transporter permease subunit [K19341]
* RA178_19490: ABC transporter ATP-binding protein [K19340]
* ftsX (RA178_21205): permease-like cell division protein FtsX [K09811]
* ftsE (RA178_21210): cell division ATP-binding protein FtsE [K09812]
* msbA (RA178_14010): lipid A export permease/ATP-binding protein MsbA [K11085; EC 7.5.2.6]
* RA178_18680: ABC transporter ATP-binding protein/permease [K24821]
* RA178_07985: ABC transporter ATP-binding protein [K18893]
* RA178_20060: type I secretion system permease/ATPase [K12541]
* cydC (RA178_04260): cysteine/glutathione ABC transporter ATP-binding protein/permease CydC [K16012]
* cydD (RA178_04255): cysteine/glutathione ABC transporter permease/ATP-binding protein CydD [K16013]
* RA178_03930: MacB family efflux pump subunit [K05685; EC 7.6.2.-]
